Path2Models BMID000000142467: Glycosphingolipid biosynthesis - ganglio series
Organism: Oryza sativa subsp. japonica
4 reactions and 6 genes.
The model assigns no subsystems; reactions are grouped by the KEGG pathway of their KEGG reaction, so a group may be only a fragment of its pathway. Arrows are two-way because the pipeline did not curate directions.

1. D-Galactosyl-N-acetyl-D-galactosaminyl-(N-acetylneuraminyl)-D- galactosyl-D-glucosylceramide galactohydrolase, EC 3.2.1.23
   beta-D-galactosyl-(1->3)-beta-D-N-acetyl-galactosaminyl-(1->4)-[alpha-N-acetylneuraminyl-(2->3)]-beta-D-galactosyl-(1->4)-beta-D-glucosyl-(1<->1')-ceramide + H2O ⇌ D-galactopyranose + beta-D-GalNAc-(1->4)-[alpha-Neu5Ac-(2->3)]-beta-D-Gal-(1->4)-beta-D-Glc-(1<->1')-Cer  (intracellular)
   Genes: Os05t0539400_01
   KEGG R04633, R06010

2. N-Acetyl-D-galactosaminyl-(N-acetylneuraminyl)-D-galactosyl-D- glucosylceramide N-acetylhexosaminohydrolase, EC 3.2.1.52
   H2O + beta-D-GalNAc-(1->4)-[alpha-Neu5Ac-(2->3)]-beta-D-Gal-(1->4)-beta-D-Glc-(1<->1')-Cer ⇌ N-acetyl-D-galactosamine + alpha-N-acetylneuraminyl-(2->3)-alpha-D-galactosyl-(1->4)-beta-D-glucosyl-(1<->1)-ceramide  (intracellular)
   Genes: Os01t0891000_01 or Os03t0219400_01 or Os05t0115900_01 or Os05t0415700_01 or Os07t0575500_00
   KEGG R04586, R06004

3. (N-Acetylneuraminyl)-galactosylglucosylceramide N-acetylgalactosaminyltransferase, EC 2.4.1.165, 2.4.1.92
   H(+) + UDP + beta-D-GalNAc-(1->4)-[alpha-Neu5Ac-(2->3)]-beta-D-Gal-(1->4)-beta-D-Glc-(1<->1')-Cer ⇌ UDP-N-acetyl-alpha-D-galactosamine + alpha-N-acetylneuraminyl-(2->3)-alpha-D-galactosyl-(1->4)-beta-D-glucosyl-(1<->1)-ceramide  (intracellular)
   Genes: Os01t0891000_01 or Os03t0219400_01 or Os05t0115900_01 or Os05t0415700_01 or Os07t0575500_00
   KEGG R04584, R04615

4. UDPgalactose:N-acetyl-D-galactosaminyl-(N-acetylneuraminyl)-D-galactosyl-D-glucosyl-N-acylsphingosine beta-1,3-D-galactosyltransferase, EC 2.4.1.62
   H(+) + beta-D-galactosyl-(1->3)-beta-D-N-acetyl-galactosaminyl-(1->4)-[alpha-N-acetylneuraminyl-(2->3)]-beta-D-galactosyl-(1->4)-beta-D-glucosyl-(1<->1')-ceramide + UDP ⇌ UDP-alpha-D-galactose + beta-D-GalNAc-(1->4)-[alpha-Neu5Ac-(2->3)]-beta-D-Gal-(1->4)-beta-D-Glc-(1<->1')-Cer  (intracellular)
   Genes: Os05t0539400_01
   KEGG R04631, R05941